Proline biosynthesis in Novibacillus thermophilus SG-1

Genome GCF_002005165.1 (Bacilli); 4 of 4 orthologous groups present.

- ProB, Glutamate 5-kinase (COG0263; EC 2.7.2.11): B0W44_RS02345 (WP_169835378.1, 371 aa), B0W44_RS03680 (WP_169835405.1, 357 aa)
  L-glutamate + ATP = L-glutamyl 5-phosphate + ADP
- ProA, Gamma-glutamyl phosphate reductase (COG0014; EC 1.2.1.41): B0W44_RS02350 (WP_077718603.1, 421 aa), B0W44_RS03685 (WP_077718825.1, 421 aa)
  L-glutamate 5-semialdehyde + phosphate + NADP(+) = L-glutamyl 5-phosphate + NADPH + H(+)
- ProC, Pyrroline-5-carboxylate reductase (COG0345; EC 1.5.1.2): B0W44_RS02355 (WP_077718604.1, 279 aa), B0W44_RS03690 (WP_077718826.1, 280 aa), B0W44_RS05480 (WP_228441550.1, 276 aa)
  (1) L-proline + NAD(+) = (S)-1-pyrroline-5-carboxylate + NADH + 2 H(+). (2) L-proline + NADP(+) = (S)-1-pyrroline-5-carboxylate + NADPH + 2 H(+)
- OCDMu, Ornithine cyclodeaminase (COG2423; EC 4.3.1.12): B0W44_RS11705 (WP_228441669.1, 91 aa), B0W44_RS14580 (WP_077720660.1, 327 aa)
  L-ornithine = L-proline + NH4(+)
